Transport, Outer Membrane Porin in Gordonia westfalica DSM 44215
Subsystem of EMBL GEMs Gordonia westfalica DSM 44215, a genome-scale metabolic model of Gordonia westfalica DSM 44215. It holds 39 reactions.
The model file names no subsystems; reactions are grouped by the subsystem or pathway that their identifiers have in BiGG, VMH, KEGG or MetaCyc, so a group may be only a fragment of its pathway.

1. LalaDgluMdapDala (pentapeptide) transport via diffusion (extracellular to periplasm) (4PEPTtex)
   L-alanine-D-glutamate-meso-2,6-diaminoheptanedioate-D-alanine [extracellular space] <-> L-alanine-D-glutamate-meso-2,6-diaminoheptanedioate-D-alanine [periplasm]

2. Alpha-ketoglutarate transport via diffusion (extracellular to periplasm) (AKGtex)
   2-Oxoglutarate [extracellular space] <-> 2-Oxoglutarate [periplasm]

3. Allantoin transport via diffusion (extracellular to periplasm) (ALLTNtex)
   Allantoin [extracellular space] <-> Allantoin [periplasm]

4. GlcNAc-anhMurNAc transport via diffusion (extracellular to periplasm) (ANHGMtex)
   N-Acetyl-D-glucosamine(anhydrous)N-Acetylmuramic acid [extracellular space] <-> N-Acetyl-D-glucosamine(anhydrous)N-Acetylmuramic acid [periplasm]

5. Arsenite transport via diffusion (extracellular to periplasm) (ASO3tex)
   Arsenite [extracellular space] <-> Arsenite [periplasm]

6. Butanesulfonate transport via diffusion (extracellular to periplasm) (BUTSO3tex)
   Butanesulfonate [extracellular space] <-> Butanesulfonate [periplasm]

7. Calcium (Ca+2) transport via diffusion (extracellular to periplasm) (CA2tex), EC 3.6.3.8
   Calcium [extracellular space] <-> Calcium [periplasm]

8. Cadmium (Cd+2) transport via diffusion (extracellular to periplasm) (CD2tex)
   Cadmium [extracellular space] <-> Cadmium [periplasm]

9. Choline transport via diffusion (extracellular to periplasm) (CHLtex)
   Choline [extracellular space] <-> Choline [periplasm]

10. Chloride (Cl-1) transport via diffusion (extracellular to periplasm) (CLtex)
   Chloride [extracellular space] <-> Chloride [periplasm]

11. Cobalt (Co+2) transport via diffusion (extracellular to periplasm) (COBALT2tex)
   Co2+ [extracellular space] <-> Co2+ [periplasm]

12. D-Alanine transport via diffusion (extracellular to periplasm) (DALAtex)
   D-Alanine [extracellular space] <-> D-Alanine [periplasm]

13. Decanoate transport via diffusion (extracellular to periplasm) (DCAtex)
   Decanoate (n-C10:0) [extracellular space] <-> Decanoate (n-C10:0) [periplasm]

14. D-lactate transport via diffusion (extracellular to periplasm) (D_LACtex)
   D-Lactate [extracellular space] <-> D-Lactate [periplasm]

15. Ethanesulfonate transport via diffusion (extracellular to periplasm) (ETHSO3tex)
   Ethanesulfonate [extracellular space] <-> Ethanesulfonate [periplasm]

16. Iron (III) transport via diffusion (extracellular to periplasm) (FE3tex)
   Fe3+ [extracellular space] <-> Fe3+ [periplasm]

17. Formamide transport via diffusion extracellular to periplasm (FOAMtex)
   Formamide [extracellular space] <-> Formamide [periplasm]

18. D-fructose transport via diffusion (extracellular to periplasm) (FRUtex)
   D-Fructose [extracellular space] <-> D-Fructose [periplasm]

19. Glucose transport via diffusion (extracellular to periplasm) (GLCtex)
   D-Glucose [extracellular space] <-> D-Glucose [periplasm]

20. Glycine betaine transport via diffusion (extracellular to periplasm) (GLYBtex)
   Glycine betaine [extracellular space] <-> Glycine betaine [periplasm]

21. H2O transport via diffusion (extracellular to periplasm) (H2Otex)
   H2O [extracellular space] <-> H2O [periplasm]
   Genes: none (spontaneous)

22. Mercury (Hg+2) transport via diffusion (extracellular to periplasm) (HG2tex)
   Hg2+ [extracellular space] <-> Hg2+ [periplasm]

23. L-histidine transport via diffusion (extracellular to periplasm) (HIStex)
   L-Histidine [extracellular space] <-> L-Histidine [periplasm]

24. Isethionate transport via diffusion (extracellular to periplasm) (ISETACtex)
   Isethionic acid [extracellular space] <-> Isethionic acid [periplasm]

25. L-leucine transport via diffusion (extracellular to periplasm) (LEUtex)
   L-Leucine [extracellular space] <-> L-Leucine [periplasm]

26. Magnesium (Mg+2) transport via diffusion (extracellular to periplasm) (MG2tex)
   Magnesium [extracellular space] <-> Magnesium [periplasm]

27. Methanesulfonate transport via diffusion (extracellular to periplasm) (MSO3tex)
   Methanesulfonate [extracellular space] <-> Methanesulfonate [periplasm]

28. Sodium transport via diffusion (extracellular to periplasm) (NAtex)
   Sodium [extracellular space] <-> Sodium [periplasm]

29. Ammonia transport via diffusion (extracellular to periplasm) (NH4tex)
   Ammonium [extracellular space] <-> Ammonium [periplasm]
   Genes: none (spontaneous)

30. Octanoate transport via diffusion (extracellular to periplasm) (OCTAtex)
   Octanoate (n-C8:0) [extracellular space] <-> Octanoate (n-C8:0) [periplasm]

31. Propionate transport via diffusion (PPAtex)
   Propionate (n-C3:0) [extracellular space] <-> Propionate (n-C3:0) [periplasm]

32. L-Prolinylglycine transport via diffusion (extracellular to periplasm) (PROGLYtex)
   L-Prolinylglycine [extracellular space] <-> L-Prolinylglycine [periplasm]

33. Putrescine transport via diffusion (extracellular to periplasm) (PTRCtex)
   Putrescine [extracellular space] <-> Putrescine [periplasm]

34. Ribose transport via diffusion (extracellular to periplasm) (RIBtex)
   D-Ribose [extracellular space] <-> D-Ribose [periplasm]

35. Shikimate transport via diffusion (extracellular to periplasm) (SKMtex)
   Shikimate [extracellular space] <-> Shikimate [periplasm]

36. D-tartrate transport via diffusion (extracellular to periplasm) (TARTRDtex)
   D-tartrate [extracellular space] <-> D-tartrate [periplasm]

37. L-threonine transport via diffusion (extracellular to periplasm) (THRtex)
   L-Threonine [extracellular space] <-> L-Threonine [periplasm]

38. Uracil transport via diffusion (extracellular to periplasm) (URAtex)
   Uracil [extracellular space] <-> Uracil [periplasm]

39. Urea transport via diffusion (extracellular to periplasm) (UREAtex)
   Urea [extracellular space] <-> Urea [periplasm]